Organism: Cenchrus purpureus
Source: MapMan bin assignment (PLAZA 5.0)

Genes assigned to this bin (2):
- GWHGAORA002859
- GWHGAORA037826

MapMan bin: Cell cycle organisation > cell cycle control > cyclin-dependent regulation > cyclin-dependent protein kinase complex > catalytic component CDKD
Identifier: 13.1.1.2.4
Parent bin: Cell cycle organisation > cell cycle control > cyclin-dependent regulation > cyclin-dependent protein kinase complex
